# Sphingolipid metabolism - Pyrobaculum arsenaticum
KEGG pathway pas00600
Organism: Pyrobaculum arsenaticum (Prokaryotes > Archaea > Thermoproteota > Pyrobaculum)
Derived from the reference map by orthology, which does not show that the pathway is active here.
Class: Metabolism > Lipid metabolism

Reactions
Sphingosine 1-phosphate => Ethanolamine phosphate. Sphingosine 1-phosphate <=> Ethanolamine phosphate + Hexadecenal (R06516, EC 4.1.2.27). Catalysed by sphinganine-1-phosphate aldolase: Pars_1500.
Sphinganine 1-phosphate => Ethanolamine phosphate. Sphinganine 1-phosphate <=> Ethanolamine phosphate + Hexadecanal (R02464, EC 4.1.2.27). Catalysed by sphinganine-1-phosphate aldolase: Pars_1500.
